# Multi-process regulation > circadian clock system > evening oscillator protein (TOC1)

Organism: Coffea canephora
Source: MapMan bin assignment (PLAZA 5.0)

Genes assigned to this bin (1):
- Cc04_g14990

Identifier: 27.1.3
Parent bin: Multi-process regulation > circadian clock system
